Organism: Cetobacterium somerae ATCC BAA-474. Proteins placed by automatic annotation (unreviewed entries).

Sub-pathway: acetate and pyruvate from L-glutamate
Step 1 of 4: methylaspartate mutase (EC 5.4.99.1). Genes: glmS (HMPREF0202_00573, U7VDC1), glmE (HMPREF0202_00571, U7VFD9)
  (2S,3S)-3-methyl-L-aspartate = L-glutamate [RHEA:12857]
Step 2 of 4: methylaspartate ammonia-lyase (EC 4.3.1.2). Genes: HMPREF0202_00570 (U7VCU6)
  (2S,3S)-3-methyl-L-aspartate = mesaconate + NH4(+) [RHEA:12829]

Pathway: L-glutamate degradation via mesaconate pathway (amino-acid degradation) in Cetobacterium somerae ATCC BAA-474.
